One subsystem of AGORA2 Klebsiella variicola KV321 ZB100000, a genome-scale metabolic model of Klebsiella variicola KV321 ZB100000, version 2.01: 13 reactions and 12 genes.
Reactions are grouped by the subsystem they have in other AGORA2 strains.

1. adenylsuccinate lyase, EC 4.3.2.2
   N6-(1,2-Dicarboxyethyl)-AMP <-> AMP + Fumarate  (cytoplasm)
   Genes: A4A81_RS07475

2. adenylosuccinate lyase, EC 4.3.2.2
   (S)-2-[5-Amino-1-(5-phospho-D-ribosyl)imidazole-4-carboxamido]succinate <-> 5-Amino-1-(5-Phospho-D-ribosyl)imidazole-4-carboxamide + Fumarate  (cytoplasm)
   Genes: A4A81_RS07475

3. Phosphoribosylaminoimidazolecarboxamide Formyltransferase, EC 2.1.2.3
   10-Formyltetrahydrofolate + 5-Amino-1-(5-Phospho-D-ribosyl)imidazole-4-carboxamide <-> 5-Formamido-1-(5-phospho-D-ribosyl)imidazole-4-carboxamide + 5,6,7,8-Tetrahydrofolate  (cytoplasm)
   Genes: A4A81_RS14140 and A4A81_RS14140

4. IMP Cyclohydrolase, EC 2.1.2.3, 3.5.4.10
   H2O + IMP <-> 5-Formamido-1-(5-phospho-D-ribosyl)imidazole-4-carboxamide  (cytoplasm)
   Genes: A4A81_RS14140 and A4A81_RS14140

5. Glutamine Phosphoribosyldiphosphate Amidotransferase, EC 2.4.2.14
   L-glutamine + H2O + 5-Phospho-alpha-D-ribose 1-diphosphate -> L-glutamate + Diphosphate + 5-Phospho-beta-D-ribosylamine  (cytoplasm)
   Genes: A4A81_RS14670

6. phosphoribosylglycinamide synthetase, EC 6.3.4.13
   ATP + Glycine + 5-Phospho-beta-D-ribosylamine -> ADP + N1-(5-Phospho-D-ribosyl)glycinamide + H+ + phosphate  (cytoplasm)
   Genes: A4A81_RS14135

7. phosphoribosylglycinamide formyltransferase, irreversible, EC 2.1.2.2
   10-Formyltetrahydrofolate + N1-(5-Phospho-D-ribosyl)glycinamide -> N2-Formyl-N1-(5-phospho-D-ribosyl)glycinamide + H+ + 5,6,7,8-Tetrahydrofolate  (cytoplasm)
   Genes: A4A81_RS15320

8. Phosphoribosylformylglycinamidine Synthase, EC 6.3.5.3
   ATP + N2-Formyl-N1-(5-phospho-D-ribosyl)glycinamide + L-glutamine + H2O -> ADP + 2-(Formamido)-N1-(5-phospho-D-ribosyl)acetamidine + L-glutamate + H+ + phosphate  (cytoplasm)
   Genes: A4A81_RS15720 and unknown gene and A4A81_RS15720

9. phosphoribosylaminoimidazole synthase, EC 6.3.3.1
   ATP + 2-(Formamido)-N1-(5-phospho-D-ribosyl)acetamidine -> ADP + 5-amino-1-(5-phospho-D-ribosyl)imidazole + 2 H+ + phosphate  (cytoplasm)
   Genes: A4A81_RS15315

10. Phosphoribosylaminoimidazole carboxylase, EC 4.1.1.21
   5-amino-1-(5-phospho-D-ribosyl)imidazole + ATP + Bicarbonate -> 5-amino-1-(5-phospho-D-ribosyl)imidazole-4-carboxylate + ADP + H+ + phosphate  (cytoplasm)
   Genes: A4A81_RS18160 and A4A81_RS18165

11. phosphoribosylaminoimidazolesuccinocarboxamide synthase, EC 6.3.2.6
   5-amino-1-(5-phospho-D-ribosyl)imidazole-4-carboxylate + L-aspartate + ATP -> (S)-2-[5-Amino-1-(5-phospho-D-ribosyl)imidazole-4-carboxamido]succinate + ADP + H+ + phosphate  (cytoplasm)
   Genes: A4A81_RS15245

12. GAR transformylase-T, EC 2.1.2.-
   ATP + Formate + N1-(5-Phospho-D-ribosyl)glycinamide -> ADP + N2-Formyl-N1-(5-phospho-D-ribosyl)glycinamide + H+ + phosphate  (cytoplasm)
   Genes: A4A81_RS08870

13. Insosine Kinase, EC 2.7.1.73
   ATP + Inosine -> ADP + H+ + IMP  (cytoplasm)
   Genes: A4A81_RS18260

Genes: A4A81_RS07475, A4A81_RS14140, A4A81_RS18160, A4A81_RS18165, A4A81_RS15320, A4A81_RS08870, A4A81_RS14670, A4A81_RS18260, A4A81_RS14135, A4A81_RS15315, A4A81_RS15245, A4A81_RS15720

Subsystem: Purine synthesis